Photosynthesis > photophosphorylation > ATP synthase complex > membrane CF0 subcomplex
Acer truncatum, MapMan bin assignment (PLAZA 5.0)

Identifier: 1.1.9.1
Parent bin: Photosynthesis > photophosphorylation > ATP synthase complex
Child terms with annotated genes: Photosynthesis > photophosphorylation > ATP synthase complex > membrane CF0 subcomplex > subunit b (1); Photosynthesis > photophosphorylation > ATP synthase complex > membrane CF0 subcomplex > subunit b_ (1); Photosynthesis > photophosphorylation > ATP synthase complex > membrane CF0 subcomplex > subunit c (1)

Photosynthesis > photophosphorylation > ATP synthase complex > membrane CF0 subcomplex > subunit b (1):
Atru.chr7.976

Photosynthesis > photophosphorylation > ATP synthase complex > membrane CF0 subcomplex > subunit b_ (1):
Atru.chr7.2441

Photosynthesis > photophosphorylation > ATP synthase complex > membrane CF0 subcomplex > subunit c (1):
- Atru.chr6.501
